Organism: Botrytis elliptica. Proteins placed by automatic annotation (unreviewed entries).

Member: 3-hydroxyisobutyrate dehydrogenase (EC 1.1.1.31). Genes: BELL_0494g00050 (A0A4Z1JES4)
  3-hydroxy-2-methylpropanoate + NAD(+) = 2-methyl-3-oxopropanoate + NADH + H(+) [RHEA:17681]

Pathway: L-valine degradation (amino-acid degradation) in Botrytis elliptica.
